Thiamine diphosphate biosynthesis in Devosia marina

Class: Cofactor biosynthesis. Proteins placed by automatic annotation (unreviewed entries).

Sub-pathway: 4-methyl-5-(2-phosphoethyl)-thiazole from 5-(2-hydroxyethyl)-4-methylthiazole
Step 1 of 1: hydroxyethylthiazole kinase (EC 2.7.1.50). Genes: GO014_09395 (A0A7X3FR52)
  5-(2-hydroxyethyl)-4-methylthiazole + ATP = 4-methyl-5-(2-phosphooxyethyl)-thiazole + ADP + H(+) [RHEA:24212]

Sub-pathway: thiamine phosphate from 4-amino-2-methyl-5-diphosphomethylpyrimidine and 4-methyl-5-(2-phosphoethyl)-thiazole
Step 1 of 1: thiamine phosphate synthase (EC 2.5.1.3). Genes: GO014_05105 (A0A7X3FPI1)
  4-methyl-5-(2-phosphooxyethyl)-thiazole + 4-amino-2-methyl-5-(diphosphooxymethyl)pyrimidine + H(+) = thiamine phosphate + diphosphate [RHEA:22328]
  2-(2-carboxy-4-methylthiazol-5-yl)ethyl phosphate + 4-amino-2-methyl-5-(diphosphooxymethyl)pyrimidine + 2 H(+) = thiamine phosphate + CO2 + diphosphate [RHEA:47848]
  2-[(2R,5Z)-2-carboxy-4-methylthiazol-5(2H)-ylidene]ethyl phosphate + 4-amino-2-methyl-5-(diphosphooxymethyl)pyrimidine + 2 H(+) = thiamine phosphate + CO2 + diphosphate [RHEA:47844]
Step 1 of 1: thiamine phosphate synthase (EC 2.5.1.3). Genes: thiE (GO014_09400, A0A7X3FRF3)
  2-(2-carboxy-4-methylthiazol-5-yl)ethyl phosphate + 4-amino-2-methyl-5-(diphosphooxymethyl)pyrimidine + 2 H(+) = thiamine phosphate + CO2 + diphosphate [RHEA:47848]
  4-methyl-5-(2-phosphooxyethyl)-thiazole + 4-amino-2-methyl-5-(diphosphooxymethyl)pyrimidine + H(+) = thiamine phosphate + diphosphate [RHEA:22328]
  2-[(2R,5Z)-2-carboxy-4-methylthiazol-5(2H)-ylidene]ethyl phosphate + 4-amino-2-methyl-5-(diphosphooxymethyl)pyrimidine + 2 H(+) = thiamine phosphate + CO2 + diphosphate [RHEA:47844]

Not placed at a step:
Member: phosphomethylpyrimidine synthase (EC 4.1.99.17). Genes: thiC (GO014_05085, A0A7X3FPV7)
  5-amino-1-(5-phospho-beta-D-ribosyl)imidazole + S-adenosyl-L-methionine = 4-amino-2-methyl-5-(phosphooxymethyl)pyrimidine + CO + 5'-deoxyadenosine + formate + L-methionine + 3 H(+) [RHEA:24840]
Member: thiazole synthase (EC 2.8.1.10). Genes: thiG (GO014_05100, A0A7X3FPV0)
  [ThiS sulfur-carrier protein]-C-terminal-Gly-aminoethanethioate + 2-iminoacetate + 1-deoxy-D-xylulose 5-phosphate = [ThiS sulfur-carrier protein]-C-terminal Gly-Gly + 2-[(2R,5Z)-2-carboxy-4-methylthiazol-5(2H)-ylidene]ethyl phosphate + 2 H2O + H(+) [RHEA:26297]
Other members. Genes: thiD (GO014_05115, A0A7X3FPU8), thiD (GO014_09405, A0A7X3FR43)
